Organism: Jeotgalibacillus malaysiensis. Proteins placed by automatic annotation (unreviewed entries).

Sub-pathway: L-glutamate from L-proline
Step 1 of 2: proline dehydrogenase (EC 1.5.5.2). Genes: JMA_06360 (A0A0B5AN42), JMA_26460 (A0A0B5ATR3)
  L-proline + a quinone = (S)-1-pyrroline-5-carboxylate + a quinol + H(+) [RHEA:23784]
Step 2 of 2: L-glutamate gamma-semialdehyde dehydrogenase (EC 1.2.1.88). Genes: rocA (JMA_25660, A0A0B5ATJ1)
  L-glutamate 5-semialdehyde + NAD(+) + H2O = L-glutamate + NADH + 2 H(+) [RHEA:30235]

Pathway: L-proline degradation into L-glutamate (amino-acid degradation) in Jeotgalibacillus malaysiensis.
